A KEGG organism pathway
Organism: Rhizobium hidalgonense (Prokaryotes > Bacteria > Alphaproteobacteria > Rhizobium)
The steps and any description are KEGG's general ones. This genome's genes are matched to them by orthology.

Reactions:
- L-Glutamate => L-Glutamyl 5-phosphate. ATP + L-Glutamate <=> ADP + L-Glutamyl 5-phosphate (R00239, EC 2.7.2.11). Catalysed by glutamate 5-kinase: FFM81_000235.
- L-Glutamyl 5-phosphate => L-Glutamate 5-semialdehyde. L-Glutamate 5-semialdehyde + Orthophosphate + NADP+ <=> L-Glutamyl 5-phosphate + NADPH + H+ (R03313, EC 1.2.1.41). Catalysed by glutamate-5-semialdehyde dehydrogenase: FFM81_000230.

Name of this pathway: Carbapenem biosynthesis - Rhizobium hidalgonense
KEGG pathway rhid00332
Class: Metabolism > Biosynthesis of other secondary metabolites
